Organism: Malassezia sympodialis ATCC 42132. Proteins placed by automatic annotation (unreviewed entries).

Sub-pathway: GMP from XMP (L-Gln route)
Step 1 of 1: GMP synthase (glutamine-hydrolyzing) (EC 6.3.5.2). Genes: GUA1 (MSYG_1724, A0A1M8A5B5)
  XMP + L-glutamine + ATP + H2O = GMP + L-glutamate + AMP + diphosphate + 2 H(+) [RHEA:11680]

Pathway: GMP biosynthesis (purine metabolism) in Malassezia sympodialis ATCC 42132.
